Target: TBC1D15
Organism: Homo sapiens
Evidence: text mining, prediction, high-throughput screens or automatic expansion of pathway diagrams; not curated as such by hand
Identifier: Q8TC07
Protein name: TBC1 domain family member 15

Text-mined or predicted regulation:
LYN (Tyrosine-protein kinase Lyn) acts on TBC1D15 [NetworKIN; PMID 17570479]
E2F4 (Transcription factor E2F4) regulates transcription of TBC1D15 [HTRIdb, PAZAR, DoRothEA confidence D; PMID 17531812]
Transcription factors without a cited paper, each regulates transcription of TBC1D15: CTCF, ETS1, FOS, FOXA1, GATA2, GATA3, MITF, RUNX1, SOX2, STAT1, TFAP2C [PAZAR, DoRothEA confidence D]; E2F6, MAX [ENCODE-proximal]; FOXP1 [ARACNe-GTEx, PAZAR, DoRothEA confidence D]; SNAPC4, STAT2 [ReMap, DoRothEA confidence D]
Phosphorylation at Tyr215 by LYN [KEA; PMID 17570479]